L-kynurenine degradation in Ceuthmochares aereus

Class: Amino-acid degradation. Proteins placed by automatic annotation (unreviewed entries).

Sub-pathway: kynurenate from L-kynurenine
Step 1 of 2: kynurenine--oxoglutarate transaminase (EC 2.6.1.7); cysteine-S-conjugate beta-lyase (EC 4.4.1.13); kynurenine--glyoxylate transaminase (EC 2.6.1.63). Genes: Kyat3 (CEUAER_R00529, A0A7L4KB47)
  L-kynurenine + 2-oxoglutarate = kynurenate + L-glutamate + H2O [RHEA:65560]
  an S-substituted L-cysteine + H2O = a thiol + pyruvate + NH4(+) [RHEA:18121]
  L-kynurenine + glyoxylate = kynurenate + glycine + H2O [RHEA:65896]
  3-hydroxy-L-kynurenine + glyoxylate = xanthurenate + glycine + H2O [RHEA:65900]
